A KEGG organism pathway
Organism: Lysobacter arenosi (Prokaryotes > Bacteria > other Gammaproteobacteria > Lysobacter)
Projected from a reference pathway through KEGG orthologs, so not all of it need apply to this organism.
Only part of this genome's gene assignments is listed here.

[Genes]
* rnc (HIV01_002060): ribonuclease III [K03685; EC 3.1.26.3]
* HIV01_006735: serine protein kinase RIO [K07178; EC 2.7.11.1]
* orn (HIV01_005460): oligoribonuclease [K13288; EC 3.1.-.-]

This pathway is Ribosome biogenesis in eukaryotes - Lysobacter arenosi.
KEGG pathway lare03008
Class: Genetic Information Processing > Translation
